CTP biosynthesis via de novo pathway in Mycolicibacterium diernhoferi

Class: Pyrimidine metabolism. Proteins placed by automatic annotation (unreviewed entries).

Sub-pathway: UDP from UMP (UMPK route)
Step 1 of 1: UMP kinase (EC 2.7.4.22). Genes: pyrH (CRI78_01240, A0A1Q4HGF0)
  UMP + ATP = UDP + ADP [RHEA:24400]

Sub-pathway: CTP from UDP
Step 2 of 2: CTP synthase (glutamine hydrolyzing) (EC 6.3.4.2). Genes: pyrG (CRI78_04565, A0A1Q4H969)
  UTP + L-glutamine + ATP + H2O = CTP + L-glutamate + ADP + phosphate + 2 H(+) [RHEA:26426]
  UTP + NH4(+) + ATP = CTP + ADP + phosphate + 2 H(+) [RHEA:16597]
  L-glutamine + H2O = L-glutamate + NH4(+) [RHEA:15889]
